Organism: Drosophila melanogaster

Inferred computationally, by protein orthology, from the curated human pathway; names of forms and residue numbers follow that pathway's proteins.

Steps:

(1) CTNS cotransports CySS-, H+ from lysosomal lumen to cytosol
H+ [lysosomal lumen] + CySS- [lysosomal lumen] -> H+ [cytosol] + CySS- [cytosol]
Catalysed by: CTNS [lysosomal membrane], L-cystine transmembrane transporter activity
Where:
  CySS- = L-cystine zwitterion
Evidence (PubMed): 27102039, 22649030, 9537412, 10571941

Members (sub-pathways included) (4): CG2930, CG9444, Ctns, yin

Name of the pathway: SLC-mediated transport of oligopeptides
Reactome R-DME-9959399; GO: oligopeptide transmembrane transport (GO:0035672)

Part of: SLC-mediated transmembrane transport
Sub-pathways:
- Proton/oligopeptide cotransporters